Peptidoglycan biosynthesis in Elizabethkingia occulta

Class: Cell wall biogenesis. Proteins placed by automatic annotation (unreviewed entries).

Member: D-alanine--D-alanine ligase (EC 6.3.2.4). Genes: ddl (BAZ10_10105, A0A1T3M9Z5)
  2 D-alanine + ATP = D-alanyl-D-alanine + ADP + phosphate + H(+) [RHEA:11224]
Member: UDP-N-acetylmuramate dehydrogenase (EC 1.3.1.98). Genes: murB (BAZ10_00985, A0A1T3MMH4)
  UDP-N-acetyl-alpha-D-muramate + NADP(+) = UDP-N-acetyl-3-O-(1-carboxyvinyl)-alpha-D-glucosamine + NADPH + H(+) [RHEA:12248]
Member: glutamate racemase (EC 5.1.1.3). Genes: murI (BAZ10_10130, A0A1T3MAG8)
  L-glutamate = D-glutamate [RHEA:12813]
Member: UDP-N-acetylmuramoyl-L-alanine--D-glutamate ligase (EC 6.3.2.9). Genes: murD (BAZ10_04745, A0A1T3MH03)
  UDP-N-acetyl-alpha-D-muramoyl-L-alanine + D-glutamate + ATP = UDP-N-acetyl-alpha-D-muramoyl-L-alanyl-D-glutamate + ADP + phosphate + H(+) [RHEA:16429]
Member: UDP-N-acetylglucosamine 1-carboxyvinyltransferase (EC 2.5.1.7). Genes: murA (BAZ10_01015, A0A1T3MN38)
  phosphoenolpyruvate + UDP-N-acetyl-alpha-D-glucosamine = UDP-N-acetyl-3-O-(1-carboxyvinyl)-alpha-D-glucosamine + phosphate [RHEA:18681]
Member: UDP-N-acetylmuramate--L-alanine ligase (EC 6.3.2.8). Genes: murC (BAZ10_04725, A0A1T3MFS8)
  UDP-N-acetyl-alpha-D-muramate + L-alanine + ATP = UDP-N-acetyl-alpha-D-muramoyl-L-alanine + ADP + phosphate + H(+) [RHEA:23372]
Member: UDP-N-acetylmuramoyl-L-alanyl-D-glutamate--2,6-diaminopimelate ligase (EC 6.3.2.13). Genes: murE (BAZ10_04755, A0A1T3MFG0)
  UDP-N-acetyl-alpha-D-muramoyl-L-alanyl-D-glutamate + meso-2,6-diaminopimelate + ATP = UDP-N-acetyl-alpha-D-muramoyl-L-alanyl-gamma-D-glutamyl-meso-2,6-diaminopimelate + ADP + phosphate + H(+) [RHEA:23676]
Member: peptidoglycan glycosyltransferase (EC 2.4.99.28). Genes: mtgA (BAZ10_08675, A0A1T3MBU6)
  [GlcNAc-(1->4)-Mur2Ac(oyl-L-Ala-gamma-D-Glu-L-Lys-D-Ala-D-Ala)](n)-di-trans,octa-cis-undecaprenyl diphosphate + beta-D-GlcNAc-(1->4)-Mur2Ac(oyl-L-Ala-gamma-D-Glu-L-Lys-D-Ala-D-Ala)-di-trans,octa-cis-undecaprenyl diphosphate = [GlcNAc-(1->4)-Mur2Ac(oyl-L-Ala-gamma-D-Glu-L-Lys-D-Ala-D-Ala)](n+1)-di-trans,octa-cis-undecaprenyl diphosphate + di-trans,octa-cis-undecaprenyl diphosphate + H(+) [RHEA:23708]
Member: UDP-N-acetylmuramoyl-tripeptide--D-alanyl-D-alanine ligase (EC 6.3.2.10). Genes: murF (BAZ10_12470, A0A1T3M9I6)
  D-alanyl-D-alanine + UDP-N-acetyl-alpha-D-muramoyl-L-alanyl-gamma-D-glutamyl-meso-2,6-diaminopimelate + ATP = UDP-N-acetyl-alpha-D-muramoyl-L-alanyl-gamma-D-glutamyl-meso-2,6-diaminopimeloyl-D-alanyl-D-alanine + ADP + phosphate + H(+) [RHEA:28374]
Member: phospho-N-acetylmuramoyl-pentapeptide-transferase (EC 2.7.8.13). Genes: mraY (BAZ10_04750, A0A1T3MFF5)
  UDP-N-acetyl-alpha-D-muramoyl-L-alanyl-gamma-D-glutamyl-meso-2,6-diaminopimeloyl-D-alanyl-D-alanine + di-trans,octa-cis-undecaprenyl phosphate = di-trans,octa-cis-undecaprenyl diphospho-N-acetyl-alpha-D-muramoyl-L-alanyl-D-glutamyl-meso-2,6-diaminopimeloyl-D-alanyl-D-alanine + UMP [RHEA:28386]
Member: undecaprenyldiphospho-muramoylpentapeptide beta-N-acetylglucosaminyltransferase (EC 2.4.1.227). Genes: murG (BAZ10_04735, A0A1T3MFK0)
  di-trans,octa-cis-undecaprenyl diphospho-N-acetyl-alpha-D-muramoyl-L-alanyl-D-glutamyl-meso-2,6-diaminopimeloyl-D-alanyl-D-alanine + UDP-N-acetyl-alpha-D-glucosamine = di-trans,octa-cis-undecaprenyl diphospho-[N-acetyl-alpha-D-glucosaminyl-(1->4)]-N-acetyl-alpha-D-muramoyl-L-alanyl-D-glutamyl-meso-2,6-diaminopimeloyl-D-alanyl-D-alanine + UDP + H(+) [RHEA:31227]
Other members. Genes: BAZ10_12425 (A0A1T3M9G7)
